Organism: Tritonibacter mobilis F1926, genome GCF_000376545.2 (Alphaproteobacteria); 4 of 7 orthologous groups of one pathway present.

- Dcd, dCTP deaminase (COG0717; EC 3.5.4.13): K529_RS08845 (WP_005652228.1, 359 aa), K529_RS14030 (WP_005619543.1, 258 aa)
  dCTP + H2O + H(+) = dUTP + NH4(+)
- Dut, dUTP pyrophosphatase (dUTPase) (COG0756; EC 3.6.1.23): K529_RS02080 (WP_005623178.1, 163 aa)
  dUTP + H2O = dUMP + diphosphate + H(+)
- ThyA, Thymidylate synthase (COG0207; EC 2.1.1.45): K529_RS21295 (WP_005640095.1, 277 aa)
  dUMP + (6R)-5,10-methylene-5,6,7,8-tetrahydrofolate = 7,8-dihydrofolate + dTMP
- Tmk, Thymidylate kinase (COG0125; EC 2.7.4.9): K529_RS19585 (WP_005644292.1, 214 aa)
  dTMP + ATP = dTDP + ADP
Not found in this genome: NrdD (COG1328), Dut2 (COG4508), ThyX (COG1351)

Pathway or system: Thymidylate biosynthesis.
